L-arginine biosynthesis in Cetobacterium ceti

Class: Amino-acid biosynthesis. Proteins placed by automatic annotation (unreviewed entries).

Sub-pathway: carbamoyl phosphate from bicarbonate
Step 1 of 1: carbamoyl-phosphate synthase (glutamine-hydrolyzing) (EC 6.3.5.5). Genes: carA (SAMN02745174_00448, A0A1T4KJ77)
  hydrogencarbonate + L-glutamine + 2 ATP + H2O = carbamoyl phosphate + L-glutamate + 2 ADP + phosphate + 2 H(+) [RHEA:18633]
  L-glutamine + H2O = L-glutamate + NH4(+) [RHEA:15889]
Step 1 of 1: carbamoyl-phosphate synthase (glutamine-hydrolyzing) (EC 6.3.5.5); carbamoyl-phosphate synthase (ammonia) (EC 6.3.4.16). Genes: carB (SAMN02745174_00447, A0A1T4KJ61)
  hydrogencarbonate + L-glutamine + 2 ATP + H2O = carbamoyl phosphate + L-glutamate + 2 ADP + phosphate + 2 H(+) [RHEA:18633]
  hydrogencarbonate + NH4(+) + 2 ATP = carbamoyl phosphate + 2 ADP + phosphate + 2 H(+) [RHEA:18029]

Sub-pathway: L-arginine from L-ornithine and carbamoyl phosphate
Step 2 of 3: argininosuccinate synthase (EC 6.3.4.5). Genes: argG (SAMN02745174_01166, A0A1T4MCV3)
  L-citrulline + L-aspartate + ATP = 2-(N(omega)-L-arginino)succinate + AMP + diphosphate + H(+) [RHEA:10932]
Step 3 of 3: argininosuccinate lyase (EC 4.3.2.1). Genes: argH (SAMN02745174_01168, A0A1T4MDB2)
  2-(N(omega)-L-arginino)succinate = fumarate + L-arginine [RHEA:24020]
